A KEGG organism pathway
Organism: Venturia canescens (Eukaryotes > Animals > Insects > Hymenoptera)
The steps and any description are KEGG's general ones. This genome's genes are matched to them by orthology.

Genes:
* 122415237: collagen alpha-1(XI) chain-like [K19721]
* 122412097: collagen alpha-2(IX) chain-like isoform X1 [K08131]
* Tsp (122411796): cartilage oligomeric matrix protein [K04659]
* 122412365: fibrillin-1-like [K23342]
* 122415821: fibrillin-2-like [K23342]
* 122411002: collagen alpha-2(IV) chain-like isoform X1 [K06237]
* Col4a1 (122411746): collagen alpha-1(IV) chain [K06237]
* vkg (122411747): collagen alpha-1(IV) chain-like [K06237]
* 122413139: fibrillin-2-like isoform X1 [K17307]
* Ndg (122405951): nidogen isoform X1 [K06826]
* Sdc (122416211): syndecan-like [K16336]
* wb (122408530): laminin subunit alpha-1 [K05637]
* mew (122409500): integrin alpha-PS1 isoform X1 [K06583]
* 122408707: integrin alpha-8-like [K06584]
* mys (122410946): integrin beta-PS [K05719]
* 122416501: integrin beta-PS-like [K05719]
* rhea (122414204): talin-2 isoform X1 [K06271]
* Vinc (122405612): vinculin isoform X1 [K05700]
* 122409652: actin, clone 403-like [K05692]
* 122417452: actin, muscle [K05692]
* 122417453: actin-5, muscle-specific [K05692]
* 122417455: actin-5, muscle-specific [K05692]
* Arp1 (122419057): actin-5C [K05692]
* Dg (122411803): dystroglycan isoform X1 [K06265]
* Scgalpha (122406658): epsilon-sarcoglycan isoform X1 [K27061]
* Scgbeta (122406079): uncharacterized protein LOC122406079 [K12566]
* Scgdelta (122408837): zeta-sarcoglycan [K12563]
* 122417256: uncharacterized protein LOC122417256 [K22194]
* Syn1 (122418100): beta-1-syntrophin isoform X1 [K24064]
* Atpalpha (122410110): sodium/potassium-transporting ATPase subunit alpha isoform X1 [K01539; EC 7.2.2.13]
* 122411197: sodium/potassium-transporting ATPase subunit alpha-like [K01539; EC 7.2.2.13]
* 122410522: sodium/potassium-transporting ATPase subunit beta-2-like [K01540]
* 122411175: sodium/potassium-transporting ATPase subunit beta-1-like [K01540]
* 122411629: sodium/potassium-transporting ATPase subunit beta-2-like [K01540]
* 122411630: sodium/potassium-transporting ATPase subunit beta-2-like [K01540]
* alpha-Spec (122410631): spectrin alpha chain isoform X1 [K06114]
* kst (122414938): spectrin beta chain, non-erythrocytic 5 isoform X1 [K06115]
* beta-Spec (122415789): spectrin beta chain isoform X1 [K06115]
* Mlp84B (122405981): muscle LIM protein Mlp84B-like [K09377]
* Mhc (122417570): myosin heavy chain, muscle isoform X1 [K17751]
* zip (122413701): myosin heavy chain, non-muscle [K10352]
* TpnT (122406754): troponin T, skeletal muscle isoform X1 [K12046]
* Tm2 (122415972): tropomyosin-1 [K10373]
* Tm1 (122416452): myosin-10 isoform X1 [K10373]
* 122411958: tropomyosin-2-like [K10374]
* cpa (122412045): F-actin-capping protein subunit alpha [K10364]
* cpb (122412761): F-actin-capping protein subunit beta [K10365]
* tmod (122405980): tropomodulin isoform X1 [K10370]
* Frl (122408769): formin-like protein isoform X1 [K23957]
* form3 (122412460): uncharacterized protein LOC122412460 [K23958]
* DAAM (122417793): disheveled-associated activator of morphogenesis 1 isoform X1 [K04512]
* dia (122417288): protein diaphanous isoform X1 [K05741]
* Eno (122406960): enolase isoform X1 [K01689; EC 4.2.1.11]
* 122417253: enolase-like [K01689; EC 4.2.1.11]
* 122407122: ankyrin-2-like isoform X1 [K09255]
* 122409981: extracellular matrix-binding protein ebh-like isoform X1 [K09255]
* AMPdeam (122409485): AMP deaminase 2 isoform X1 [K01490; EC 3.5.4.6]
* Tmem43 (122415639): transmembrane protein 43 homolog [K27488]
* LBR (122412844): delta(14)-sterol reductase TM7SF2 [K19532; EC 1.3.1.70]
* 122413789: lamin Dm0-like isoform X1 [K07611]

The pathway described above: Cytoskeleton in muscle cells - Venturia canescens
KEGG pathway vcan04820
Class: Cellular Processes > Cell motility
